Menaquinone biosynthesis in Fictibacillus solisalsi

Class: Quinol/quinone metabolism. Proteins placed by automatic annotation (unreviewed entries).

Sub-pathway: menaquinol from 1,4-dihydroxy-2-naphthoate
Step 1 of 2: 1,4-dihydroxy-2-naphthoate polyprenyltransferase (EC 2.5.1.74). Genes: menA (SAMN04488137_2281, A0A1G9WNL4)
  an all-trans-polyprenyl diphosphate + 1,4-dihydroxy-2-naphthoate + H(+) = a 2-demethylmenaquinol + CO2 + diphosphate [RHEA:26478]
Step 2 of 2: demethylmenaquinone methyltransferase (EC 2.1.1.163). Genes: menG (SAMN04488137_1873, A0A1G9VYS6)
  a 2-demethylmenaquinol + S-adenosyl-L-methionine = a menaquinol + S-adenosyl-L-homocysteine + H(+) [RHEA:42640]

Not placed at a step:
Member: o-succinylbenzoate synthase (EC 4.2.1.113). Genes: menC (SAMN04488137_4497, A0A1H0BEB7)
  (1R,6R)-6-hydroxy-2-succinyl-cyclohexa-2,4-diene-1-carboxylate = 2-succinylbenzoate + H2O [RHEA:10196]
Member: futalosine hydrolase (EC 3.2.2.26). Genes: mqnB (SAMN04488137_0611, A0A1G9TZP3)
  futalosine + H2O = dehypoxanthine futalosine + hypoxanthine [RHEA:25904]
Member: aminodeoxyfutalosine synthase (EC 2.5.1.120). Genes: mqnE (SAMN04488137_2752, A0A1G9XFM2)
  3-[(1-carboxyvinyl)-oxy]benzoate + S-adenosyl-L-methionine + H2O = 6-amino-6-deoxyfutalosine + hydrogencarbonate + L-methionine + H(+) [RHEA:33075]
Member: cyclic dehypoxanthinyl futalosine synthase (EC 1.21.98.1). Genes: mqnC (SAMN04488137_2438, A0A1G9WX21)
  dehypoxanthine futalosine + S-adenosyl-L-methionine = cyclic dehypoxanthinylfutalosinate + 5'-deoxyadenosine + L-methionine + H(+) [RHEA:33083]
Member: 5,8-dihydroxy-2-naphthoate synthase (EC 4.1.99.29). Genes: mqnD (SAMN04488137_0612, A0A1G9TZQ7)
  cyclic dehypoxanthinylfutalosinate = 1,4-dihydroxy-6-naphthoate + dihydroxyacetone [RHEA:33087]
Member: chorismate dehydratase (EC 4.2.1.151). Genes: mqnA (SAMN04488137_1871, A0A1G9VZL5)
  chorismate = 3-[(1-carboxyvinyl)-oxy]benzoate + H2O [RHEA:40051]
